7,8-dihydroneopterin triphosphate biosynthesis in Xenorhabdus koppenhoeferi

Class: Cofactor biosynthesis. Proteins placed by automatic annotation (unreviewed entries).

Sub-pathway: 7,8-dihydroneopterin triphosphate from GTP
Step 1 of 1: GTP cyclohydrolase I (EC 3.5.4.16). Genes: folE (SAMN05421784_11248, A0A1I7HAG0)
  GTP + H2O = 7,8-dihydroneopterin 3'-triphosphate + formate + H(+) [RHEA:17473]
